# Cell cycle organisation > mitosis and meiosis > meiotic recombination > meiotic double strand break initiation > meiotic topoisomerase-VI complex > accessory component RHL1

Organism: Tarenaya hassleriana
Source: MapMan bin assignment (PLAZA 5.0)

Genes assigned to this bin (1):
- THA.LOC104820327

Identifier: 13.3.5.2.1.4
Parent bin: Cell cycle organisation > mitosis and meiosis > meiotic recombination > meiotic double strand break initiation > meiotic topoisomerase-VI complex
